Organism: Mus musculus (translated from human by orthology)
Evidence: text mining, prediction, high-throughput screens or automatic expansion of pathway diagrams; not curated as such by hand

Text-mined or predicted regulation:
Transcription factors without a cited paper, each regulates transcription of [this gene product]: Adnp, Atf7, Brf2, Creb3, Fosl1, Fosl2, Gata1, Glyr1, Gm28047, Hmbox1, Ikzf1, Irf2, Jun, Junb, Jund, Klf6, Mafb, Maff, Mafg, Mafk, Mef2c, Meis2, Nfe2, Nfe2l2, Otx2, Pbx2, Pdx1, Pknox1, Sox11, Sox6, Tead4, Yy1, Zeb2, Zfp384, Znf24, Znf318 [ReMap, DoRothEA confidence D]; Cebpa, Ctcf, E2f1, E2f4, Egr1, Esr1, Foxa1, Gata2, Gata3, Hnf4a, Spi1, Stat1, Tfap2c, Znf263 [PAZAR, DoRothEA confidence D]; Fos [PAZAR, ReMap, DoRothEA confidence B]; Mitf [ARACNe-GTEx, PAZAR, DoRothEA confidence D]; Nfe2l1 [ARACNe-GTEx, ReMap, DoRothEA confidence C]

Target: Kif13a
Identifier: A0A286YDX6